Growth and developmental processes

Organism: Cajanus cajan
Source: Plant Reactome R-CCA-9030769; GO: developmental process (GO:0032502)

Inferred computationally, by protein orthology, from the curated rice pathway; names of forms and residue numbers follow that pathway's proteins.

Child pathways:
- Reproductive structure development
- Vegetative structure development

Genes (sub-pathways included) (201): C.cajan_00271, C.cajan_00301, C.cajan_00334, C.cajan_00401, C.cajan_00437, C.cajan_00455, C.cajan_00744, C.cajan_00802, C.cajan_00962, C.cajan_01167, C.cajan_01387, C.cajan_01446, C.cajan_01772, C.cajan_02047, C.cajan_02511, C.cajan_02640, C.cajan_02821, C.cajan_02909, C.cajan_02959, C.cajan_02973, C.cajan_02998, C.cajan_03658, C.cajan_03757, C.cajan_03950, C.cajan_03998, C.cajan_04425, C.cajan_04755, C.cajan_05121, C.cajan_05324, C.cajan_05441, C.cajan_05624, C.cajan_05677, C.cajan_05791, C.cajan_05797, C.cajan_05856, C.cajan_06002, C.cajan_06109, C.cajan_06321, C.cajan_06604, C.cajan_06862, C.cajan_06973, C.cajan_07020, C.cajan_07051, C.cajan_07132, C.cajan_07235, C.cajan_07432, C.cajan_07689, C.cajan_08411, C.cajan_08689, C.cajan_08957, C.cajan_09000, C.cajan_09030, C.cajan_09155, C.cajan_09220, C.cajan_09330, C.cajan_09392, C.cajan_09433, C.cajan_09544, C.cajan_09633, C.cajan_09835, C.cajan_10045, C.cajan_10084, C.cajan_10234, C.cajan_10458, C.cajan_10459, C.cajan_10475, C.cajan_10578, C.cajan_10582, C.cajan_10605, C.cajan_10665, C.cajan_10678, C.cajan_10758, C.cajan_10798, C.cajan_10910, C.cajan_11406, C.cajan_11581, C.cajan_11852, C.cajan_11968, C.cajan_12009, C.cajan_12586, C.cajan_12636, C.cajan_12841, C.cajan_12873, C.cajan_13150, C.cajan_13223, C.cajan_13347, C.cajan_13356, C.cajan_13442, C.cajan_13530, C.cajan_13711, C.cajan_13964, C.cajan_14478, C.cajan_14502, C.cajan_15556, C.cajan_15601, C.cajan_15642, C.cajan_15681, C.cajan_16285, C.cajan_16460, C.cajan_16506, C.cajan_16830, C.cajan_16945, C.cajan_17296, C.cajan_18190, C.cajan_18253, C.cajan_18625, C.cajan_18663, C.cajan_18722, C.cajan_18754, C.cajan_18909, C.cajan_19148, C.cajan_19352, C.cajan_19547, C.cajan_19667, C.cajan_19686, C.cajan_19750, C.cajan_20131, C.cajan_21105, C.cajan_21117, C.cajan_21119, C.cajan_21133, C.cajan_21311, C.cajan_21452, C.cajan_21533, C.cajan_22154, C.cajan_22435, C.cajan_22611, C.cajan_22666, C.cajan_23108, C.cajan_23240, C.cajan_23310, C.cajan_23420, C.cajan_23579, C.cajan_23947, C.cajan_24294, C.cajan_24295, C.cajan_24321, C.cajan_24362, C.cajan_24579, C.cajan_24724, C.cajan_24725, C.cajan_24759, C.cajan_25061, C.cajan_25262, C.cajan_25489, C.cajan_26314, C.cajan_26670, C.cajan_26721, C.cajan_26774, C.cajan_26850, C.cajan_26936, C.cajan_27138, C.cajan_27564, C.cajan_28326, C.cajan_28511, C.cajan_28641, C.cajan_29060, C.cajan_29453, C.cajan_29751, C.cajan_30206, C.cajan_30335, C.cajan_30666, C.cajan_30723, C.cajan_31328, C.cajan_31360, C.cajan_31370, C.cajan_31496, C.cajan_31775, C.cajan_32145, C.cajan_32438, C.cajan_33059, C.cajan_33151, C.cajan_33416, C.cajan_34434, C.cajan_34481, C.cajan_34849, C.cajan_35374, C.cajan_35469, C.cajan_36072, C.cajan_36197, C.cajan_36319, C.cajan_36920, C.cajan_36937, C.cajan_37194, C.cajan_37430, C.cajan_37607, C.cajan_37803, C.cajan_38164, C.cajan_39711, C.cajan_39744, C.cajan_40969, C.cajan_41107, C.cajan_41384, C.cajan_41683, C.cajan_41685, C.cajan_41686, C.cajan_41930, C.cajan_41999, C.cajan_45737, C.cajan_47721, C.cajan_48437